Thiamine diphosphate biosynthesis in Lysinibacillus halotolerans

Class: Cofactor biosynthesis. Proteins placed by automatic annotation (unreviewed entries).

Sub-pathway: 4-methyl-5-(2-phosphoethyl)-thiazole from 5-(2-hydroxyethyl)-4-methylthiazole
Step 1 of 1: hydroxyethylthiazole kinase (EC 2.7.1.50). Genes: thiM (EC501_17960, A0A3M8GYV6), thiM (EC501_01935, A0A3M8HG72)
  5-(2-hydroxyethyl)-4-methylthiazole + ATP = 4-methyl-5-(2-phosphooxyethyl)-thiazole + ADP + H(+) [RHEA:24212]

Sub-pathway: thiamine phosphate from 4-amino-2-methyl-5-diphosphomethylpyrimidine and 4-methyl-5-(2-phosphoethyl)-thiazole
Step 1 of 1: thiamine phosphate synthase (EC 2.5.1.3). Genes: thiE (EC501_01945, A0A3M8HGC8)
  4-methyl-5-(2-phosphooxyethyl)-thiazole + 4-amino-2-methyl-5-(diphosphooxymethyl)pyrimidine + H(+) = thiamine phosphate + diphosphate [RHEA:22328]
  2-(2-carboxy-4-methylthiazol-5-yl)ethyl phosphate + 4-amino-2-methyl-5-(diphosphooxymethyl)pyrimidine + 2 H(+) = thiamine phosphate + CO2 + diphosphate [RHEA:47848]
  2-[(2R,5Z)-2-carboxy-4-methylthiazol-5(2H)-ylidene]ethyl phosphate + 4-amino-2-methyl-5-(diphosphooxymethyl)pyrimidine + 2 H(+) = thiamine phosphate + CO2 + diphosphate [RHEA:47844]
Step 1 of 1: thiamine phosphate synthase (EC 2.5.1.3). Genes: thiE (EC501_17950, A0A3M8H0N2)
  2-(2-carboxy-4-methylthiazol-5-yl)ethyl phosphate + 4-amino-2-methyl-5-(diphosphooxymethyl)pyrimidine + 2 H(+) = thiamine phosphate + CO2 + diphosphate [RHEA:47848]
  2-[(2R,5Z)-2-carboxy-4-methylthiazol-5(2H)-ylidene]ethyl phosphate + 4-amino-2-methyl-5-(diphosphooxymethyl)pyrimidine + 2 H(+) = thiamine phosphate + CO2 + diphosphate [RHEA:47844]
  4-methyl-5-(2-phosphooxyethyl)-thiazole + 4-amino-2-methyl-5-(diphosphooxymethyl)pyrimidine + H(+) = thiamine phosphate + diphosphate [RHEA:22328]

Not placed at a step:
Member: tRNA uracil 4-sulfurtransferase (EC 2.8.1.4). Genes: thiI (EC501_04430, A0A3M8HDL4)
  [ThiI sulfur-carrier protein]-S-sulfanyl-L-cysteine + a uridine in tRNA + 2 reduced [2Fe-2S]-[ferredoxin] + ATP + H(+) = [ThiI sulfur-carrier protein]-L-cysteine + a 4-thiouridine in tRNA + 2 oxidized [2Fe-2S]-[ferredoxin] + AMP + diphosphate [RHEA:24176]
  [ThiS sulfur-carrier protein]-C-terminal Gly-Gly-AMP + S-sulfanyl-L-cysteinyl-[cysteine desulfurase] + AH2 = [ThiS sulfur-carrier protein]-C-terminal-Gly-aminoethanethioate + L-cysteinyl-[cysteine desulfurase] + A + AMP + 2 H(+) [RHEA:43340]
Member: aminopyrimidine aminohydrolase (EC 3.5.99.2). Genes: tenA (EC501_16000, A0A3M8H4H3)
  4-amino-5-aminomethyl-2-methylpyrimidine + H2O = 4-amino-5-hydroxymethyl-2-methylpyrimidine + NH4(+) [RHEA:31799]
  thiamine + H2O = 5-(2-hydroxyethyl)-4-methylthiazole + 4-amino-5-hydroxymethyl-2-methylpyrimidine + H(+) [RHEA:17509]
